EMBL GEMs Brevibacterium linens BS258: Transport, Inner Membrane
Organism: Brevibacterium linens BS258
101 reactions and 49 genes.
The model file names no subsystems; reactions are grouped by the subsystem or pathway that their identifiers have in BiGG, VMH, KEGG or MetaCyc, so a group may be only a fragment of its pathway.

reaction | equation | compartment | EC | gene rule | PMID
1,2 diacylglycerol transport via flipping (periplasm to cytoplasm, n-C16:0) | 1,2-Diacyl-sn-glycerol (dihexadecanoyl, n-C16:0) [periplasm] → 1,2-Diacyl-sn-glycerol (dihexadecanoyl, n-C16:0) [cytosol] | several | - | - | -
2-Acyl-sn-glycero-3-phosphoethanolamine (n-C12:0) transporter via facilitated diffusion (periplasm) | 2-Acyl-sn-glycero-3-phosphoethanolamine (n-C12:0) [periplasm] → 2-Acyl-sn-glycero-3-phosphoethanolamine (n-C12:0) [cytosol] | several | - | - | -
2-Acyl-sn-glycero-3-phosphoethanolamine (n-C14:0) transporter via facilitated diffusion (periplasm) | 2-Acyl-sn-glycero-3-phosphoethanolamine (n-C14:0) [periplasm] → 2-Acyl-sn-glycero-3-phosphoethanolamine (n-C14:0) [cytosol] | several | - | - | -
2-Acyl-sn-glycero-3-phosphoethanolamine (n-C14:1) transporter via facilitated diffusion (periplasm) | 2-Acyl-sn-glycero-3-phosphoethanolamine (n-C14:1) [periplasm] → 2-Acyl-sn-glycero-3-phosphoethanolamine (n-C14:1) [cytosol] | several | - | - | -
2-Acyl-sn-glycero-3-phosphoethanolamine (n-C16:0) transporter via facilitated diffusion (periplasm) | 2-Acyl-sn-glycero-3-phosphoethanolamine (n-C16:0) [periplasm] → 2-Acyl-sn-glycero-3-phosphoethanolamine (n-C16:0) [cytosol] | several | - | - | -
2-Acyl-sn-glycero-3-phosphoethanolamine (n-C16:1) transporter via facilitated diffusion (periplasm) | 2-Acyl-sn-glycero-3-phosphoethanolamine (n-C16:1) [periplasm] → 2-Acyl-sn-glycero-3-phosphoethanolamine (n-C16:1) [cytosol] | several | - | - | -
2-Acyl-sn-glycero-3-phosphoethanolamine (n-C18:0) transporter via facilitated diffusion (periplasm) | 2-Acyl-sn-glycero-3-phosphoethanolamine (n-C18:0) [periplasm] → 2-Acyl-sn-glycero-3-phosphoethanolamine (n-C18:0) [cytosol] | several | - | - | -
2-Acyl-sn-glycero-3-phosphoethanolamine (n-C18:1) transporter via facilitated diffusion (periplasm) | 2-Acyl-sn-glycero-3-phosphoethanolamine (n-C18:1) [periplasm] → 2-Acyl-sn-glycero-3-phosphoethanolamine (n-C18:1) [cytosol] | several | - | - | -
2-Acyl-sn-glycero-3-phosphoglycerol (n-C12:0) transporter via facilitated diffusion (periplasm) | 2-Acyl-sn-glycero-3-phosphoglycerol (n-C12:0) [periplasm] → 2-Acyl-sn-glycero-3-phosphoglycerol (n-C12:0) [cytosol] | several | - | - | -
2-Acyl-sn-glycero-3-phosphoglycerol (n-C14:0) transporter via facilitated diffusion (periplasm) | 2-Acyl-sn-glycero-3-phosphoglycerol (n-C14:0) [periplasm] → 2-Acyl-sn-glycero-3-phosphoglycerol (n-C14:0) [cytosol] | several | - | - | -
2-Acyl-sn-glycero-3-phosphoglycerol (n-C14:1) transporter via facilitated diffusion (periplasm) | 2-Acyl-sn-glycero-3-phosphoglycerol (n-C14:1) [periplasm] → 2-Acyl-sn-glycero-3-phosphoglycerol (n-C14:1) [cytosol] | several | - | - | -
2-Acyl-sn-glycero-3-phosphoglycerol (n-C16:0) transporter via facilitated diffusion (periplasm) | 2-Acyl-sn-glycero-3-phosphoglycerol (n-C16:0) [periplasm] → 2-Acyl-sn-glycero-3-phosphoglycerol (n-C16:0) [cytosol] | several | - | - | -
2-Acyl-sn-glycero-3-phosphoglycerol (n-C16:1) transporter via facilitated diffusion (periplasm) | 2-Acyl-sn-glycero-3-phosphoglycerol (n-C16:1) [periplasm] → 2-Acyl-sn-glycero-3-phosphoglycerol (n-C16:1) [cytosol] | several | - | - | -
2-Acyl-sn-glycero-3-phosphoglycerol (n-C18:0) transporter via facilitated diffusion (periplasm) | 2-Acyl-sn-glycero-3-phosphoglycerol (n-C18:0) [periplasm] → 2-Acyl-sn-glycero-3-phosphoglycerol (n-C18:0) [cytosol] | several | - | - | -
2-Acyl-sn-glycero-3-phosphoglycerol (n-C18:1) transporter via facilitated diffusion (periplasm) | 2-Acyl-sn-glycero-3-phosphoglycerol (n-C18:1) [periplasm] → 2-Acyl-sn-glycero-3-phosphoglycerol (n-C18:1) [cytosol] | several | - | - | -
3OXOADPt LPAREN pp RPAREN | H+ [periplasm] + 3-Oxoadipate [periplasm] ⇌ H+ [cytosol] + 3-Oxoadipate [cytosol] | several | - | WP_062862053.1 | -
4 hydroxyphenylacetate transport in via proton symport periplasm | H+ [periplasm] + 4-Hydroxyphenylacetate [periplasm] → H+ [cytosol] + 4-Hydroxyphenylacetate [cytosol] | several | - | WP_039209571.1 or WP_052240159.1 | -
5-Dehydro-D-gluconate transport via proton symport, reversible (periplasm) | 5-Dehydro-D-gluconate [periplasm] + H+ [periplasm] ⇌ 5-Dehydro-D-gluconate [cytosol] + H+ [cytosol] | several | - | WP_062862099.1 | -
Acetoacetate transport via proton symport  (periplasm) | Acetoacetate [periplasm] + H+ [periplasm] ⇌ Acetoacetate [cytosol] + H+ [cytosol] | several | - | WP_062862362.1 | -
2-oxoglutarate reversible transport via symport (periplasm) | 2-Oxoglutarate [periplasm] + H+ [periplasm] ⇌ 2-Oxoglutarate [cytosol] + H+ [cytosol] | several | - | WP_062862053.1 or WP_082819377.1 | -
Allantoin transport in via proton symport (periplasm) | Allantoin [periplasm] + H+ [periplasm] ⇌ Allantoin [cytosol] + H+ [cytosol] | several | - | WP_062861404.1 | -
L-arabinose transport via proton antiport (periplasm) | L-Arabinose [cytosol] + H+ [periplasm] → H+ [cytosol] + L-Arabinose [periplasm] | several | - | WP_062860428.1 | -
L-arginine transport out via proton antiport (cytoplasm to periplasm) | L-Arginine [cytosol] + H+ [periplasm] → H+ [cytosol] + L-Arginine [periplasm] | several | - | WP_082819598.1 | -
Arsenite transporter via sodium antiport (periplasm) | Arsenite [cytosol] + Sodium [periplasm] → Sodium [cytosol] + Arsenite [periplasm] | several | - | WP_062860798.1 | -
L-aspartate transport in via proton symport (periplasm) | L-Aspartate [periplasm] + H+ [periplasm] → L-Aspartate [cytosol] + H+ [cytosol] | several | - | WP_062861709.1 | -
Butanesulfonate transport via ABC system (periplasm) | ATP [cytosol] + H2O [cytosol] + Butanesulfonate [periplasm] → ADP [cytosol] + Butanesulfonate [cytosol] + H+ [cytosol] + Phosphate [cytosol] | several | - | - | -
Butyrate transport via proton symport, reversible (periplasm) | Butyrate (n-C4:0) [periplasm] + H+ [periplasm] ⇌ Butyrate (n-C4:0) [cytosol] + H+ [cytosol] | several | - | WP_062862362.1 | -
Benzyl alcohol transport in via proton symport (periplasm) | H+ [periplasm] + Benzyl alcohol [periplasm] → H+ [cytosol] + Benzyl alcohol [cytosol] | several | - | - | -
Benzoate transport in via proton symport (periplasm) | H+ [periplasm] + Benzoate [periplasm] → H+ [cytosol] + Benzoate [cytosol] | several | - | WP_062861107.1 | -
Choline transport via proton symport (periplasm) | Choline [periplasm] + H+ [periplasm] → Choline [cytosol] + H+ [cytosol] | several | - | WP_062862361.1 | -
CO2 transporter via diffusion (periplasm) | CO2 [periplasm] ⇌ CO2 [cytosol] | several | - | none (spontaneous) | -
L-carnitine outward transport (H+ antiport) | L-Carnitine [periplasm] + H+ [periplasm] ⇌ L-Carnitine [cytosol] + H+ [cytosol] | several | - | WP_082819309.1 | -
Crotonobetaine transport via ABC system (periplasm) | ATP [cytosol] + H2O [cytosol] + Crotonobetaine [periplasm] → ADP [cytosol] + Crotonobetaine [cytosol] + H+ [cytosol] + Phosphate [cytosol] | several | - | - | -
Cronobetaine outward transport (H+ antiport) | Crotonobetaine [periplasm] + H+ [periplasm] ⇌ Crotonobetaine [cytosol] + H+ [cytosol] | several | - | WP_082819309.1 | -
D-lactate transport via proton symport (periplasm) | H+ [periplasm] + D-Lactate [periplasm] ⇌ H+ [cytosol] + D-Lactate [cytosol] | several | - | WP_062862511.1 | -
Ethanol reversible transport via diffusion (periplasm) | Ethanol [periplasm] ⇌ Ethanol [cytosol] | several | - | none (spontaneous) | -
Fatty-acid--CoA ligase (isobutanoate transport via vectoral Co-A coupling) | ATP [cytosol] + CoA [cytosol] + H+ [periplasm] + Isobutyrate [periplasm] → AMP [cytosol] + H+ [cytosol] + Diphosphate [cytosol] + Isobutyryl-CoA [cytosol] | several | - | - | -
Iron (II) transport via ABC system (GTP) (periplasm) | GTP [cytosol] + H2O [cytosol] + Fe2+ [periplasm] → Fe2+ [cytosol] + GDP [cytosol] + H+ [cytosol] + Phosphate [cytosol] | several | - | WP_062861753.1 | -
Iron (III) transport via ABC system (GTP) (periplasm) | GTP [cytosol] + H2O [cytosol] + Fe3+ [periplasm] → Fe3+ [cytosol] + GDP [cytosol] + H+ [cytosol] + Phosphate [cytosol] | several | - | WP_062861753.1 | -
Enterochelin transport2 via ABC system periplasm | ATP [cytosol] + Enterochelin [cytosol] + H2O [cytosol] → ADP [cytosol] + H+ [cytosol] + Phosphate [cytosol] + Enterochelin [periplasm] | several | - | WP_062862004.1 | -
Enterochelin transport (secretion) | Enterochelin [cytosol] + H+ [periplasm] → H+ [cytosol] + Enterochelin [periplasm] | several | - | WP_062861574.1 | -
D-gluconate transport via proton symport, reversible (periplasm) | D-Gluconate [periplasm] + H+ [periplasm] ⇌ D-Gluconate [cytosol] + H+ [cytosol] | several | - | WP_062862099.1 or WP_062862803.1 | -
L-glutamate transport via proton symport, reversible (periplasm) | L-Glutamate [periplasm] + H+ [periplasm] ⇌ L-Glutamate [cytosol] + H+ [cytosol] | several | - | WP_062861709.1 | -
Glycine betaine transport via proton symport (periplasm) | Glycine betaine [periplasm] + H+ [periplasm] → Glycine betaine [cytosol] + H+ [cytosol] | several | - | WP_082819309.1 | -
Glycolate transport via proton symport, reversible (periplasm) | Glycolate [periplasm] + H+ [periplasm] ⇌ Glycolate [cytosol] + H+ [cytosol] | several | - | WP_062862511.1 | -
Glycerol transport via channel (periplasm) | Glycerol [cytosol] ⇌ Glycerol [periplasm] | several | - | none (spontaneous) | -
H2O transport via diffusion (periplasm) | H2O [periplasm] ⇌ H2O [cytosol] | several | - | none (spontaneous) | -
Hexanoate transport via proton symport, reversible (periplasm) | H+ [periplasm] + Hexanoate (n-C6:0) [periplasm] ⇌ H+ [cytosol] + Hexanoate (n-C6:0) [cytosol] | several | - | WP_062862362.1 | -
ICITt kt | H+ [periplasm] + Isocitrate [periplasm] ⇌ H+ [cytosol] + Isocitrate [cytosol] | several | - | WP_062860732.1 or WP_062861940.1 | -
L-idonate transport via proton symport, reversible (periplasm) | H+ [periplasm] + L-Idonate [periplasm] ⇌ H+ [cytosol] + L-Idonate [cytosol] | several | 3.6.3 | WP_062862099.1 | -
Na+/myo-inositol symporter (periplasm) | Myo-Inositol [periplasm] + Sodium [periplasm] → Myo-Inositol [cytosol] + Sodium [cytosol] | several | - | WP_062861985.1 | -
L-lactate reversible transport via proton symport (periplasm) | H+ [periplasm] + L-Lactate [periplasm] ⇌ H+ [cytosol] + L-Lactate [cytosol] | several | - | WP_062862511.1 | -
Methanol reversible transport via diffusion (periplasm) | Methanol [periplasm] ⇌ Methanol [cytosol] | several | - | none (spontaneous) | -
Manganese (Mn+2) transport in via proton symport (periplasm) | H+ [periplasm] + Mn2+ [periplasm] → H+ [cytosol] + Mn2+ [cytosol] | several | - | WP_082819236.1 | -
Nitrate transport in via proton symport (periplasm) | H+ [periplasm] + Nitrate [periplasm] → H+ [cytosol] + Nitrate [cytosol] | several | - | - | -
Oxalate:Formate antiporter (periplasm) | Formate [cytosol] + Oxalate [periplasm] ⇌ Oxalate [cytosol] + Formate [periplasm] | several | - | - | -
Phosphatidate transport via ABC system (n-C16:0, periplasm) | ATP [cytosol] + H2O [cytosol] + 1,2-dihexadecanoyl-sn-glycerol 3-phosphate [cytosol] → ADP [cytosol] + H+ [cytosol] + Phosphate [cytosol] + 1,2-dihexadecanoyl-sn-glycerol 3-phosphate [periplasm] | several | - | WP_039209905.1 or WP_082819533.1 | -
Phosphatidylethanolamine transport via ABC system (n-C12:0, periplasm) | ATP [cytosol] + H2O [cytosol] + Phosphatidylethanolamine (didodecanoyl, n-C12:0) [cytosol] → ADP [cytosol] + H+ [cytosol] + Phosphate [cytosol] + Phosphatidylethanolamine (didodecanoyl, n-C12:0) [periplasm] | several | - | WP_039209905.1 or WP_062244355.1 or WP_082819533.1 | -
Phosphatidylethanolamine transport via ABC system (n-C14:0, periplasm) | ATP [cytosol] + H2O [cytosol] + Phosphatidylethanolamine (ditetradecanoyl, n-C14:0) [cytosol] → ADP [cytosol] + H+ [cytosol] + Phosphate [cytosol] + Phosphatidylethanolamine (ditetradecanoyl, n-C14:0) [periplasm] | several | - | WP_039209905.1 or WP_082819533.1 | -
Phosphatidylethanolamine transport via ABC system (n-C14:1, periplasm) | ATP [cytosol] + H2O [cytosol] + Phosphatidylethanolamine (ditetradec-7-enoyl, n-C14:1) [cytosol] → ADP [cytosol] + H+ [cytosol] + Phosphate [cytosol] + Phosphatidylethanolamine (ditetradec-7-enoyl, n-C14:1) [periplasm] | several | - | WP_039209905.1 or WP_082819533.1 | -
Phosphatidylethanolamine transport via ABC system (n-C16:0, periplasm) | ATP [cytosol] + H2O [cytosol] + Phosphatidylethanolamine (dihexadecanoyl, n-C16:0) [cytosol] → ADP [cytosol] + H+ [cytosol] + Phosphate [cytosol] + Phosphatidylethanolamine (dihexadecanoyl, n-C16:0) [periplasm] | several | - | WP_039209905.1 or WP_062244355.1 or WP_082819533.1 | -
Phosphatidylethanolamine transport via ABC system (n-C16:1, periplasm) | ATP [cytosol] + H2O [cytosol] + Phosphatidylethanolamine (dihexadec-9enoyl, n-C16:1) [cytosol] → ADP [cytosol] + H+ [cytosol] + Phosphate [cytosol] + Phosphatidylethanolamine (dihexadec-9enoyl, n-C16:1) [periplasm] | several | - | WP_039209905.1 or WP_062244355.1 or WP_082819533.1 | -
Phosphatidylethanolamine transport via ABC system (n-C18:0, periplasm) | ATP [cytosol] + H2O [cytosol] + Phosphatidylethanolamine (dioctadecanoyl, n-C18:0) [cytosol] → ADP [cytosol] + H+ [cytosol] + Phosphate [cytosol] + Phosphatidylethanolamine (dioctadecanoyl, n-C18:0) [periplasm] | several | - | WP_039209905.1 or WP_062244355.1 or WP_082819533.1 | -
Phosphatidylethanolamine transport via ABC system (n-C18:1, periplasm) | ATP [cytosol] + H2O [cytosol] + Phosphatidylethanolamine (dioctadec-11-enoyl, n-C18:1) [cytosol] → ADP [cytosol] + H+ [cytosol] + Phosphate [cytosol] + Phosphatidylethanolamine (dioctadec-11-enoyl, n-C18:1) [periplasm] | several | - | WP_039209905.1 or WP_062244355.1 or WP_082819533.1 | -
Phosphatidylglycerol transport via ABC system (n-C12:0, periplasm) | ATP [cytosol] + H2O [cytosol] + Phosphatidylglycerol (didodecanoyl, n-C12:0) [cytosol] → ADP [cytosol] + H+ [cytosol] + Phosphate [cytosol] + Phosphatidylglycerol (didodecanoyl, n-C12:0) [periplasm] | several | - | WP_039209905.1 or WP_082819533.1 | -
Phosphatidylglycerol transport via ABC system (n-C14:0, periplasm) | ATP [cytosol] + H2O [cytosol] + Phosphatidylglycerol (ditetradecanoyl, n-C14:0) [cytosol] → ADP [cytosol] + H+ [cytosol] + Phosphate [cytosol] + Phosphatidylglycerol (ditetradecanoyl, n-C14:0) [periplasm] | several | - | WP_039209905.1 or WP_082819533.1 | -
Phosphatidylglycerol transport via ABC system (n-C14:1, periplasm) | ATP [cytosol] + H2O [cytosol] + Phosphatidylglycerol (ditetradec-7-enoyl, n-C14:1) [cytosol] → ADP [cytosol] + H+ [cytosol] + Phosphate [cytosol] + Phosphatidylglycerol (ditetradec-7-enoyl, n-C14:1) [periplasm] | several | - | WP_039209905.1 or WP_082819533.1 | -
Phosphatidylglycerol transport via ABC system (n-C16:0, periplasm) | ATP [cytosol] + H2O [cytosol] + Phosphatidylglycerol (dihexadecanoyl, n-C16:0) [cytosol] → ADP [cytosol] + H+ [cytosol] + Phosphate [cytosol] + Phosphatidylglycerol (dihexadecanoyl, n-C16:0) [periplasm] | several | - | WP_039209905.1 or WP_082819533.1 | -
Phosphatidylglycerol transport via ABC system (n-C16:1, periplasm) | ATP [cytosol] + H2O [cytosol] + Phosphatidylglycerol (dihexadec-9-enoyl, n-C16:1) [cytosol] → ADP [cytosol] + H+ [cytosol] + Phosphate [cytosol] + Phosphatidylglycerol (dihexadec-9-enoyl, n-C16:1) [periplasm] | several | - | WP_039209905.1 or WP_082819533.1 | -
Phosphatidylglycerol transport via ABC system (n-C18:0, periplasm) | ATP [cytosol] + H2O [cytosol] + Phosphatidylglycerol (dioctadecanoyl, n-C18:0) [cytosol] → ADP [cytosol] + H+ [cytosol] + Phosphate [cytosol] + Phosphatidylglycerol (dioctadecanoyl, n-C18:0) [periplasm] | several | - | WP_039209905.1 or WP_082819533.1 | -
Phosphatidylglycerol transport via ABC system (n-C18:1, periplasm) | ATP [cytosol] + H2O [cytosol] + Phosphatidylglycerol (dioctadec-11-enoyl, n-C18:1) [cytosol] → ADP [cytosol] + H+ [cytosol] + Phosphate [cytosol] + Phosphatidylglycerol (dioctadec-11-enoyl, n-C18:1) [periplasm] | several | - | WP_039209905.1 or WP_082819533.1 | -
Phosphatidylglycerophosphate transport via ABC system (n-C16:0, periplasm) | ATP [cytosol] + H2O [cytosol] + Phosphatidylglycerophosphate (dihexadecanoyl, n-C16:0) [cytosol] → ADP [cytosol] + H+ [cytosol] + Phosphate [cytosol] + Phosphatidylglycerophosphate (dihexadecanoyl, n-C16:0) [periplasm] | several | - | WP_039209905.1 or WP_062244355.1 or WP_082819533.1 | -
H+/Propionate symporter (periplasm) | H+ [periplasm] + Propionate (n-C3:0) [periplasm] → H+ [cytosol] + Propionate (n-C3:0) [cytosol] | several | - | - | -
L-proline reversible transport via proton symport (periplasm) | H+ [periplasm] + L-Proline [periplasm] ⇌ H+ [cytosol] + L-Proline [cytosol] | several | - | WP_082819199.1 or WP_082819203.1 or WP_082819309.1 | -
Na+/Proline-L symporter (periplasm) | Sodium [periplasm] + L-Proline [periplasm] → Sodium [cytosol] + L-Proline [cytosol] | several | - | WP_039209576.1 | -
Putrescine transport via ABC system (periplasm) | ATP [cytosol] + H2O [cytosol] + Putrescine [periplasm] → ADP [cytosol] + H+ [cytosol] + Phosphate [cytosol] + Putrescine [cytosol] | several | 3.6.3.31 | WP_062860924.1 or (WP_039208096.1 and WP_039208100.1 and WP_062860924.1 and WP_062861781.1) | -
Putrescine transport in via proton symport | H+ [periplasm] + Putrescine [periplasm] → H+ [cytosol] + Putrescine [cytosol] | several | - | WP_062862495.1 | -
D-ribose transport via ABC system (periplasm) | ATP [cytosol] + H2O [cytosol] + D-Ribose [periplasm] → ADP [cytosol] + H+ [cytosol] + Phosphate [cytosol] + D-Ribose [cytosol] | several | 3.6.3.17 | WP_062862092.1 | -
Salmochelin S4 transport via ABC system periplasm | ATP [cytosol] + H2O [cytosol] + Salmochelin-S4 [cytosol] → ADP [cytosol] + H+ [cytosol] + Phosphate [cytosol] + Salmochelin-S4 [periplasm] | several | - | WP_062862004.1 | -
Shikimate transport in via proton symport (periplasm) | H+ [periplasm] + Shikimate [periplasm] → H+ [cytosol] + Shikimate [cytosol] | several | - | WP_062862379.1 or WP_062862650.1 | -
Taurine transport via ABC system (periplasm) | ATP [cytosol] + H2O [cytosol] + Taurine [periplasm] → ADP [cytosol] + H+ [cytosol] + Phosphate [cytosol] + Taurine [cytosol] | several | 3.6.3.36 | - | -
UHBZ1t LPAREN pp RPAREN | H+ [periplasm] + 4-Hydroxybenzoate [periplasm] ⇌ 4-Hydroxybenzoate [cytosol] + H+ [cytosol] | several | - | WP_062862302.1 | -
Uracil transport in via proton symport (periplasm) | H+ [periplasm] + Uracil [periplasm] → H+ [cytosol] + Uracil [cytosol] | several | - | WP_062861621.1 | -
Arsenate reversible transport via symport (periplasm) | H+ [periplasm] + Arsenate [periplasm] ⇌ Arsenate [cytosol] + H+ [cytosol] | several | - | - | -
Arsenate transporter via sodium antiport (periplasm) | Arsenate [cytosol] + Sodium [periplasm] → Sodium [cytosol] + Arsenate [periplasm] | several | - | WP_062860798.1 | -
Citrate transport out via proton antiport (periplasm) | Citrate [cytosol] + H+ [periplasm] → H+ [cytosol] + Citrate [periplasm] | several | - | - | -
CITt kt | Citrate [periplasm] + H+ [periplasm] → Citrate [cytosol] + H+ [cytosol] | several | - | WP_062860732.1 or WP_062861940.1 | -
D-carnitine outward transport (H+ antiport) | D-Carnitine [periplasm] + H+ [periplasm] ⇌ D-Carnitine [cytosol] + H+ [cytosol] | several | - | WP_082819309.1 | -
L-carnitine/D-carnitine antiporter (periplasm) | D-Carnitine [cytosol] + L-Carnitine [periplasm] → L-Carnitine [cytosol] + D-Carnitine [periplasm] | several | - | - | -
L-cysteine uptake via ABC system (periplasm) | ATP [cytosol] + H2O [cytosol] + L-Cysteine [periplasm] → ADP [cytosol] + L-Cysteine [cytosol] + H+ [cytosol] + Phosphate [cytosol] | several | 3.6.3.21 | - | -
L-cysteine export via facilitated transport | L-Cysteine [cytosol] → L-Cysteine [periplasm] | several | - | WP_062860945.1 | -
D-arabinose transport via proton symport (periplasm) | H+ [periplasm] + D Arabinose [periplasm] → H+ [cytosol] + D Arabinose [cytosol] | several | - | - | -
D-arabinose transport via proton antiport (periplasm) | H+ [periplasm] + D Arabinose [cytosol] → H+ [cytosol] + D Arabinose [periplasm] | several | - | WP_062860428.1 or WP_082819418.1 | -
Glutathione export via ABC system (cytoplasm to periplasm) | ATP [cytosol] + Reduced glutathione [cytosol] + H2O [cytosol] → ADP [cytosol] + H+ [cytosol] + Phosphate [cytosol] + Reduced glutathione [periplasm] | several | - | - | -
Reduced glutathione via ABC system (periplasm) | ATP [cytosol] + H2O [cytosol] + Reduced glutathione [periplasm] → ADP [cytosol] + Reduced glutathione [cytosol] + H+ [cytosol] + Phosphate [cytosol] | several | - | (WP_052239887.1 and WP_062861158.1 and WP_062862013.1 and WP_062862261.1) or (WP_052239887.1 and WP_062861158.1 and WP_062862261.1 and WP_062862554.1) or (WP_052239887.1 and WP_062862261.1 and WP_062862554.1 and WP_082819306.1) | -
Lactose transport via proton aniport (periplasm) | Lactose [cytosol] + H+ [periplasm] → H+ [cytosol] + Lactose [periplasm] | several | - | WP_062860428.1 | -
Lactose transport via proton symport (periplasm) | H+ [periplasm] + Lactose [periplasm] ⇌ H+ [cytosol] + Lactose [cytosol] | several | - | - | -
L-lysine transport in via proton symport (periplasm) | H+ [periplasm] + L-Lysine [periplasm] → H+ [cytosol] + L-Lysine [cytosol] | several | - | WP_062861475.1 | -
L-lysine transport out via proton antiport (cytoplasm to periplasm) | L-Lysine [cytosol] + H+ [periplasm] → H+ [cytosol] + L-Lysine [periplasm] | several | - | WP_082819598.1 | -
Melibiose transport in via symport (periplasm) | H+ [periplasm] + Melibiose [periplasm] → H+ [cytosol] + Melibiose [cytosol] | several | - | WP_039210785.1 | -
Melibiose transport in via antiport (periplasm) | Melibiose [cytosol] + H+ [periplasm] → H+ [cytosol] + Melibiose [periplasm] | several | - | WP_062860428.1 | -

Genes: WP_062862053.1, WP_039209571.1, WP_052240159.1, WP_062862099.1, WP_062862362.1, WP_082819377.1, WP_062861404.1, WP_062860428.1, WP_082819598.1, WP_062860798.1, WP_062861709.1, WP_062861107.1, WP_062862361.1, WP_062860732.1, WP_062861940.1, WP_082819309.1, WP_062860945.1, WP_082819418.1, WP_062862511.1, WP_062861753.1, WP_062862004.1, WP_062861574.1, WP_062862803.1, WP_052239887.1, WP_062861158.1, WP_062862013.1, WP_062862261.1, WP_062862554.1, WP_082819306.1, WP_062861985.1, WP_062861475.1, WP_039210785.1, WP_082819236.1, WP_039209905.1, WP_082819533.1, WP_062244355.1, WP_082819199.1, WP_082819203.1, WP_039209576.1, WP_062860924.1, WP_039208096.1, WP_039208100.1, WP_062861781.1, WP_062862495.1, WP_062862092.1, WP_062862379.1, WP_062862650.1, WP_062862302.1, WP_062861621.1